Pathway: Biosynthesis of various plant secondary metabolites - Sphingomonas taxi
KEGG pathway stax00999
Organism: Sphingomonas taxi (Prokaryotes > Bacteria > Alphaproteobacteria > Sphingomonas)
The steps and any description are KEGG's general ones. This genome's genes are matched to them by orthology.
Class: Metabolism > Biosynthesis of other secondary metabolites

[Reactions]
- L-Methionine => S-Adenosyl-L-methionine. Orthophosphate + Diphosphate + S-Adenosyl-L-methionine <=> ATP + L-Methionine + H2O (R00177, EC 2.5.1.6). Catalysed by S-adenosylmethionine synthetase: MC45_09490.
- cis-beta-D-Glucosyl-2-hydroxycinnamate => cis-2-Hydroxycinnamate. cis-beta-D-Glucosyl-2-hydroxycinnamate + H2O <=> cis-2-Hydroxycinnamate + D-Glucose (R04998, EC 3.2.1.21). Catalysed by beta-glucosidase: MC45_00365, MC45_04535, MC45_06130, MC45_07190, MC45_07330, MC45_07335, MC45_08880, MC45_09810, MC45_12660, MC45_16035, MC45_16065, MC45_16815; beta-glucosidase: MC45_07325.
- 3-Dehydroshikimate => 3,5-Dehydroshikimate. 3-Dehydroshikimate + NADP+ <=> 3,5-Dehydroshikimate + NADPH + H+ (R12885, EC 1.1.1.25). Catalysed by shikimate dehydrogenase: MC45_11270, MC45_14535.

[Compounds on the reference map, across all species]
S-Adenosyl-L-methionine; Acetyl-CoA; Oxaloacetate; L-Aspartate; L-Methionine; Phosphoenolpyruvate; L-Tryptophan; L-Phenylalanine; L-Tyrosine; Malonyl-CoA; Anthranilate; Agmatine; p-Coumaroyl-CoA; Chorismate; Prephenate; Caffeoyl-CoA; Geranylgeranyl diphosphate; Feruloyl-CoA; trans-Cinnamate; trans,trans-Farnesyl diphosphate; Indole; Shikimate; Coniferyl alcohol; Squalene; Bergaptol; Xanthotoxol; (S)-2,3-Epoxysqualene; 1-O-Galloyl-beta-D-glucose; 3-(2-Hydroxyphenyl)propanoate; Gallate; Scopolin; Bergapten; Scopoletin; trans-2-Hydroxycinnamate; Xanthotoxin; Isopimpinellin; Dihydrocoumarin; 3-Dehydroshikimate; 5-Hydroxyxanthotoxin; Indoleglycerol phosphate; p-Coumaroylagmatine; Pentagalloylglucose; DIMBOA-glucoside; trans-beta-D-Glucosyl-2-hydroxycinnamate; Nicotianamine; (+)-Pinoresinol; cis-2-Hydroxycinnamate; cis-beta-D-Glucosyl-2-hydroxycinnamate; Coumarin; Zeaxanthin; Dronabinol; Cannabidiol; Gramine; Hordatine A; Hordatine B; Crocetin; Crocin; beta-Amyrin; Echinocystic acid; Ginsenoside Rg1; Quillaic acid; Angelicin; Esculetin; Fraxetin; Marmesin; Psoralen; Scoparone; Umbelliferone; Deoxypodophyllotoxin; Dihydroanhydropodorhizol; Lariciresinol; Matairesinol; Cannabidiolic acid; Podophyllotoxin; 3-Hydroxyindolin-2-one; Indolin-2-one; 2'-Deoxymugineic acid; 3''-Deamino-3''-oxonicotianamine; Mugineic acid; 3-Epihydroxymugineic acid; 3-Epihydroxy-2'-deoxymugineic acid; HBOA; DIBOA; DIBOA-glucoside; Picrocrocin; Safranal; Oleanolic acid; trans-Crocetin (beta-D-glucosyl) (beta-D-gentibiosyl) ester; TRIBOA-glucoside; Isoscopoletin; Osthenol; Demethylsuberosin; Secoisolariciresinol; Feruloylagmatine; (+)-Columbianetin; Crocetin dialdehyde; (3S)-3-Hydroxycyclocitral; Dammarenediol-II; beta-D-Glucosyl crocetin; Bis(beta-D-glucosyl) crocetin; beta-D-Gentiobiosyl crocetin; Cannabigerolate; 3,5,7-Trioxododecanoyl-CoA; 2,4-Dihydroxy-6-pentylbenzoate; (-)-Lariciresinol; (-)-Pinoresinol; (+)-Secoisolariciresinol; Ginsenoside Rb1; Protopanaxadiol; Protopanaxatriol; Ginsenoside Rd; Ginsenoside Rg3; Ginsenoside F2; Ginsenoside F1; beta-Citraurin; Bursehernin; (-)-5'-Demethylyatein; Pluviatolide; 6-Hydroxyferuloyl-CoA; 3-(Aminomethyl)indole; (1H-Indol-3-yl)-N-methylmethanamine; Delta9-Tetrahydrocannabinolate; Sideretin; 2,4-Dihydroxycinnamoyl-CoA; Ginsenoside C-K; (20S)-Ginsenoside Rh2; Ginsenoside Rh1; Bergamottin; Epoxybergamottin; 6',7'-Dihydroxybergamottin; 3,5-Dehydroshikimate; 5,8-Dihydroxypsoralen; 8-Hydroxybergapten; 6,7,8-Trihydroxycoumarin; Quillaic acid 3-O-beta-D-glucuronide; Quillaic acid 3-O-beta-D-galactosyl-1,2-beta-D-glucuronide; Quillaic acid 3-O-beta-D-xylosyl-1,3-(beta-D-galactosyl-1,2)-beta-D-glucuronide; Quillaic acid 3-O-alpha-L-rhamnosyl-1,3-(beta-D-galactosyl-1,2)-beta-D-glucuronide; Quillaic acid 3-O-beta-D-xylosyl-1,3-(beta-D-galactosyl-1,2)-beta-D-glucuronide-28-O-beta-D-fucoside; Quillaic acid 3-O-alpha-L-rhamnosyl-1,3-(beta-D-galactosyl-1,2)-beta-D-glucuronide-28-O-beta-D-fucoside; Quillaic acid 3-O-beta-D-xylosyl-1,3-(beta-D-galactosyl-1,2)-beta-D-glucuronide-28-O-alpha-L-rhamnosyl-1,2-beta-D-fucoside; Quillaic acid 3-O-alpha-L-rhamnosyl-1,3-(beta-D-galactosyl-1,2)-beta-D-glucuronide-28-O-alpha-L-rhamnosyl-1,2-beta-D-fucoside; Quillaic acid 3-O-beta-D-xylosyl-1,3-(beta-D-galactosyl-1,2)-beta-D-glucuronide-28-O-beta-D-xylosyl-1,4-alpha-L-rhamnosyl-1,2-beta-D-fucoside; Quillaic acid 3-O-alpha-L-rhamnosyl-1,3-(beta-D-galactosyl-1,2)-beta-D-glucuronide-28-O-beta-D-xylosyl-1,4-alpha-L-rhamnosyl-1,2-beta-D-fucoside; Quillaic acid 3-O-beta-D-xylosyl-1,3-(beta-D-galactosyl-1,2)-beta-D-glucuronide-28-O-beta-D-xylosyl-1,3-beta-D-xylosyl-1,4-alpha-L-rhamnosyl-1,2-beta-D-fucoside; Quillaic acid 3-O-alpha-L-rhamnosyl-1,3-(beta-D-galactosyl-1,2)-beta-D-glucuronide-28-O-beta-D-xylosyl-1,3-beta-D-xylosyl-1,4-alpha-L-rhamnosyl-1,2-beta-D-fucoside; Quillaic acid 3-O-beta-D-xylosyl-1,3-(beta-D-galactosyl-1,2)-beta-D-glucuronide-28-O-beta-D-apiosyl-1,3-beta-D-xylosyl-1,4-alpha-L-rhamnosyl-1,2-beta-D-fucoside; Quillaic acid 3-O-alpha-L-rhamnosyl-1,3-(beta-D-galactosyl-1,2)-beta-D-glucuronide-28-O-beta-D-apiosyl-1,3-beta-D-xylosyl-1,4-alpha-L-rhamnosyl-1,2-beta-D-fucoside; Quillaic acid 3-O-beta-D-xylosyl-1,3-(beta-D-galactosyl-1,2)-beta-D-glucuronide 28-O-beta-D-apiosyl-1,3-beta-D-xylosyl-1,4-(beta-D-glucosyl-1,3)-alpha-L-rhamnosyl-1,2-(alpha-L-rhamnosyl-1,3)-4-O-acetyl-beta-D-fucoside

[Related pathways]
- Glycolysis / Gluconeogenesis; Citrate cycle (TCA cycle); Cysteine and methionine metabolism; Phenylalanine, tyrosine and tryptophan biosynthesis; Terpenoid backbone biosynthesis
